L-tyrosine biosynthesis in Desulfotruncus arcticus DSM 17038

Class: Amino-acid biosynthesis. Proteins placed by automatic annotation (unreviewed entries).

Sub-pathway: (4-hydroxyphenyl)pyruvate from prephenate (NAD(+) route)
Step 1 of 1: prephenate dehydrogenase (EC 1.3.1.12). Genes: SAMN05660649_00143 (A0A1I2MT41)
  prephenate + NAD(+) = 3-(4-hydroxyphenyl)pyruvate + CO2 + NADH [RHEA:13869]
